A KEGG organism pathway
Organism: Leucobacter rhizosphaerae (Prokaryotes > Bacteria > Actinomycetota > Leucobacter)
Genes are placed on KEGG's reference pathway by orthology. The organism may not use every step.

[Reaction sequence 1 (genes listed for only part of it)]
(1) CO2 + D-Ribulose 1,5-bisphosphate => 3-Phospho-D-glycerate. Reaction R00024. No gene is listed for this step.
(2) 3-Phospho-D-glycerate => 3-Phospho-D-glyceroyl phosphate. ATP + 3-Phospho-D-glycerate <=> ADP + 3-Phospho-D-glyceroyl phosphate (R01512, EC 2.7.2.3). Catalysed by phosphoglycerate kinase: MUN76_02960.
(3) 3-Phospho-D-glyceroyl phosphate => D-Glyceraldehyde 3-phosphate. D-Glyceraldehyde 3-phosphate + Orthophosphate + NAD+ <=> 3-Phospho-D-glyceroyl phosphate + NADH + H+ (R01061, EC 1.2.1.12). Catalysed by glyceraldehyde 3-phosphate dehydrogenase (phosphorylating): gap (MUN76_00400), MUN76_02525.
(4) D-Glyceraldehyde 3-phosphate <=> Glycerone phosphate (R01015, EC 5.3.1.1). Catalysed by triosephosphate isomerase (TIM): tpiA (MUN76_02965).
(5) D-Glyceraldehyde 3-phosphate + Glycerone phosphate => D-Fructose 1,6-bisphosphate. D-Fructose 1,6-bisphosphate <=> Glycerone phosphate + D-Glyceraldehyde 3-phosphate (R01068, EC 4.1.2.13). Catalysed by fructose-bisphosphate aldolase, class II: MUN76_00305, fbaA (MUN76_14000).
(6) D-Fructose 1,6-bisphosphate => D-Fructose 6-phosphate. D-Fructose 1,6-bisphosphate + H2O <=> D-Fructose 6-phosphate + Orthophosphate (R00762, EC 3.1.3.11). Catalysed by fructose-1,6-bisphosphatase II: glpX (MUN76_14005).
(7) D-Fructose 6-phosphate + D-Glyceraldehyde 3-phosphate <=> D-Erythrose 4-phosphate + D-Xylulose 5-phosphate (R01067, EC 2.2.1.1). Catalysed by transketolase: tkt (MUN76_02990).
(8) D-Erythrose 4-phosphate + Glycerone phosphate => Sedoheptulose 1,7-bisphosphate. Sedoheptulose 1,7-bisphosphate <=> Glycerone phosphate + D-Erythrose 4-phosphate (R01829, EC 4.1.2.13). Catalysed by fructose-bisphosphate aldolase, class II: MUN76_00305, fbaA.
(9) From the product of step 7: D-Erythrose 4-phosphate + D-Fructose 6-phosphate => Sedoheptulose 7-phosphate + D-Glyceraldehyde 3-phosphate. Sedoheptulose 7-phosphate + D-Glyceraldehyde 3-phosphate <=> D-Erythrose 4-phosphate + D-Fructose 6-phosphate (R08575, EC 2.2.1.2). Catalysed by transaldolase: tal (MUN76_02985).
(10) From the product of step 8: Sedoheptulose 1,7-bisphosphate => Sedoheptulose 7-phosphate. Reaction R01845. No gene is listed for this step.
(11) Sedoheptulose 7-phosphate + D-Glyceraldehyde 3-phosphate <=> D-Ribose 5-phosphate + D-Xylulose 5-phosphate (R01641, EC 2.2.1.1). Catalysed by transketolase: tkt.
(12) D-Ribose 5-phosphate <=> D-Ribulose 5-phosphate (R01056, EC 5.3.1.6). Catalysed by ribose 5-phosphate isomerase B: MUN76_01615.
(13) From the product of step 11: D-Xylulose 5-phosphate => D-Ribulose 5-phosphate. D-Ribulose 5-phosphate <=> D-Xylulose 5-phosphate (R01529, EC 5.1.3.1). Catalysed by ribulose-phosphate 3-epimerase: rpe (MUN76_03640).
(14) D-Ribulose 5-phosphate => D-Ribulose 1,5-bisphosphate. Reaction R01523. No gene is listed for this step.

[Further reactions]
  Oxaloacetate => (S)-Malate. (S)-Malate + NAD+ <=> Oxaloacetate + NADH + H+ (R00342, EC 1.1.1.37). Catalysed by malate dehydrogenase: MUN76_00890.

This pathway is Carbon fixation in photosynthetic organisms - Leucobacter rhizosphaerae.
KEGG pathway lrp00710
Class: Metabolism > Energy metabolism
